Organism: Schrenkiella parvula
Source: MapMan bin assignment (PLAZA 5.0)

Methylation (15):
Sp1g00430, Sp1g41760, Sp2g17860, Sp2g20400, Sp2g30390, Sp3g03890, Sp3g11000, Sp4g29370, Sp6g04910, Sp6g14680, Sp6g19010, Sp6g24250, Sp6g25880, Sp7g20510, Sp7g23660

Pseudouridylation (7):
Sp3g02890, Sp6g05120, Sp4g21490, Sp1g02460, Sp3g33690, SpUn1622_0010, Sp6g26140

MapMan bin: Protein biosynthesis > ribosome biogenesis > rRNA biosynthesis > post-transcriptional rRNA modification
Identifier: 17.1.1.2
Parent bin: Protein biosynthesis > ribosome biogenesis > rRNA biosynthesis
Child terms with annotated genes: Protein biosynthesis > ribosome biogenesis > rRNA biosynthesis > post-transcriptional rRNA modification > methylation (15); Protein biosynthesis > ribosome biogenesis > rRNA biosynthesis > post-transcriptional rRNA modification > pseudouridylation (7)
